# Signaling pathways regulating pluripotency of stem cells - Hyaena hyaena (striped hyena)
KEGG pathway hhv04550
Organism: Hyaena hyaena (striped hyena) (Eukaryotes > Animals > Mammals > Carnivora)
The steps and any description are KEGG's general ones. This genome's genes are matched to them by orthology.
Class: Cellular Processes > Cellular community - eukaryotes

Interactions and regulation (reference wiring, genes placed by orthology)
  LIF activates LIFR/IL6ST.
  LIFR/IL6ST activates JAK1/JAK2/JAK3, GRB2 and PIK3CB group (PIK3CB, PIK3CD, PIK3CA, PIK3R1, PIK3R2, 120247089 [PIK3R1_2_3]).
  PIK3CB group indirectly activates AKT3/AKT2/AKT1.
  GRB2 indirectly activates MAP2K1/MAP2K2.
  MAP2K1/MAP2K2 activates MAPK1/MAPK3 by phosphorylation.
  MAPK1/MAPK3 inhibits TBX3.
  TBX3 induces expression of NANOG/120220435 [NANOG].
  NANOG/120220435 [NANOG] induces expression of POU5F1.
  POU5F1 induces expression of SOX2.
  SOX2 induces expression of NANOG/120220435 [NANOG].
  JAK1/JAK2/JAK3 activates STAT3.
  STAT3 induces expression of KLF4 and MYC.
  KLF4 induces expression of SOX2.
  INHBA group (INHBA, INHBB, INHBC, INHBE) activates ACVR1B group (ACVR1B, ACVR1C, ACVR2A, ACVR2B).
  ACVR1B group activates SMAD2/SMAD3.
  NODAL activates ACVR1B group.
  BMP4 activates BMPR1A group (BMPR1A, BMPR1B, ACVR1, BMPR2).
  BMPR1A group activates SMAD1/SMAD5/SMAD9.
  BMPR1A group indirectly inhibits MAPK1/MAPK3 and MAPK14 group (MAPK14, MAPK13, MAPK12, MAPK11).
  SMAD1/SMAD5/SMAD9 induces expression of DUSP9 and ID1 group (ID1, ID2, ID3, ID4).
  SMAD1/SMAD5/SMAD9 binds SMAD4.
  DUSP9 inhibits MAPK1/MAPK3.
  WNT1 group (WNT1, WNT2, WNT2B, WNT3A, WNT3, WNT4, WNT5B, WNT5A, WNT6, WNT7B, WNT7A, WNT8A, WNT8B, WNT9A, WNT9B, WNT10B, WNT10A, WNT11, WNT16) activates FZD2 group (FZD2, FZD3, FZD4, FZD8, FZD5, FZD6, FZD1, FZD7, FZD9, FZD10).
  FZD2 group activates DVL2/DVL3/DVL1.
  DVL2/DVL3/DVL1 inhibits GSK3B.
  GSK3B inhibits CTNNB1 by phosphorylation.
  CTNNB1 inhibits TCF3.
  TCF3 represses expression of ESRRB.
  The complex of APC/APC2 + AXIN1/AXIN2 + CTNNB1 activates TCF7.
  SMAD2/SMAD3 binds SMAD4.
  FGF2 activates FGFR1 group (FGFR1, FGFR2, FGFR3, FGFR4).
  FGFR1 group activates HRAS/KRAS/NRAS and PIK3CB group.
  HRAS/KRAS/NRAS activates RAF1.
  RAF1 activates MAP2K1/MAP2K2 by phosphorylation.
  IGF1 activates IGF1R.
  IGF1R activates PIK3CB group.
  WNT1 group activates FZD2 group.
  GSK3B inhibits MYC by phosphorylation.

Genes
  WNT2 (120224618): protein Wnt-2 [K00182]
  WNT2B (120247131): protein Wnt-2b [K00182]
  WNT3A (120222424): protein Wnt-3a [K00312]
  WNT3 (120244272): proto-oncogene Wnt-3 [K00312]
  WNT4 (120232996): protein Wnt-4 isoform X1 [K00408]
  WNT5B (120234450): protein Wnt-5b [K00444]
  WNT5A (120248968): protein Wnt-5a isoform X1 [K00444]
  WNT6 (120232462): protein Wnt-6 [K00445]
  WNT7B (120235209): protein Wnt-7b isoform X1 [K00572]
  WNT7A (120247152): protein Wnt-7a [K00572]
  WNT8A (120220758): LOW QUALITY PROTEIN: protein Wnt-8a [K00714]
  WNT8B (120243200): protein Wnt-8b [K00714]
  PIK3CB (120220979): phosphatidylinositol 4,5-bisphosphate 3-kinase catalytic subunit beta isoform [K00922; EC 2.7.1.153]
  PIK3CD (120233608): phosphatidylinositol 4,5-bisphosphate 3-kinase catalytic subunit delta isoform isoform X1 [K00922; EC 2.7.1.153]
  PIK3CA (120246696): phosphatidylinositol 4,5-bisphosphate 3-kinase catalytic subunit alpha isoform [K00922; EC 2.7.1.153]
  WNT9A (120222452): protein Wnt-9a [K01064]
  WNT9B (120244261): protein Wnt-9b [K01064]
  WNT10B (120223019): protein Wnt-10b [K01357]
  WNT10A (120232455): protein Wnt-10a [K01357]
  WNT11 (120229583): protein Wnt-11 [K01384]
  WNT16 (120224601): protein Wnt-16 [K01558]
  APC (120236758): adenomatous polyposis coli protein isoform X1 [K02085]
  APC2 (120242387): adenomatous polyposis coli protein 2 isoform X1 [K02085]
  CTNNB1 (120230647): catenin beta-1 [K02105]
  AXIN1 (120225169): axin-1 isoform X1 [K02157]
  FZD2 (120222268): frizzled-2 [K02235]
  FZD3 (120220149): frizzled-3 isoform X1 [K02329]
  DVL2 (120231441): segment polarity protein dishevelled homolog DVL-2 isoform X1 [K02353]
  DVL3 (120238099): segment polarity protein dishevelled homolog DVL-3 [K02353]
  DVL1 (120242533): segment polarity protein dishevelled homolog DVL-1 isoform X1 [K02353]
  FZD4 (120246706): frizzled-4 [K02354]
  FZD8 (120225614): frizzled-8 [K02375]
  FZD5 (120237396): frizzled-5 [K02375]
  FZD6 (120232875): frizzled-6 isoform X1 [K02376]
  FZD1 (120243796): frizzled-1 [K02432]
  FZD7 (120248935): frizzled-7 isoform X1 [K02432]
  TCF7 (120238500): transcription factor 7 isoform X1 [K02620]
  PIK3R1 (120219997): phosphatidylinositol 3-kinase regulatory subunit alpha isoform X1 [K02649]
  PIK3R2 (120239233): phosphatidylinositol 3-kinase regulatory subunit beta [K02649]
  120247089: phosphoinositide-3-kinase regulatory subunit alpha/beta/delta [K02649]
  HRAS (120223392): GTPase HRas isoform X1 [K02833]
  FZD9 (120239316): frizzled-9 [K02842]
  FZD10 (120243450): frizzled-10 [K02842]
  GSK3B (120242922): glycogen synthase kinase-3 beta isoform X1 [K03083; EC 2.7.11.26]
  WNT1 (120223020): proto-oncogene Wnt-1 [K03209]
  FGFR1 (120238662): fibroblast growth factor receptor 1 isoform X1 [K04362; EC 2.7.10.1]
  GRB2 (120228194): growth factor receptor-bound protein 2 [K04364]
  RAF1 (120231327): RAF proto-oncogene serine/threonine-protein kinase isoform X1 [K04366; EC 2.7.11.1]
  MAP2K1 (120221655): dual specificity mitogen-activated protein kinase kinase 1 [K04368; EC 2.7.12.2]
  MAP2K2 (120242086): dual specificity mitogen-activated protein kinase kinase 2 [K04369; EC 2.7.12.2]
  MAPK1 (120238830): mitogen-activated protein kinase 1 isoform X1 [K04371; EC 2.7.11.24]
  MAPK3 (120242212): mitogen-activated protein kinase 3 isoform X1 [K04371; EC 2.7.11.24]
  MYC (120240874): myc proto-oncogene protein [K04377]
  AXIN2 (120234189): axin-2 [K04385]
  MAPK14 (120233796): mitogen-activated protein kinase 14 isoform X1 [K04441; EC 2.7.11.24]
  MAPK13 (120233829): mitogen-activated protein kinase 13 [K04441; EC 2.7.11.24]
  MAPK12 (120234701): mitogen-activated protein kinase 12 [K04441; EC 2.7.11.24]
  MAPK11 (120235253): mitogen-activated protein kinase 11 [K04441; EC 2.7.11.24]
  JAK2 (120230974): tyrosine-protein kinase JAK2 isoform X1 [K04447; EC 2.7.10.2]
  AKT3 (120235277): RAC-gamma serine/threonine-protein kinase [K04456; EC 2.7.11.1]
  AKT2 (120244696): RAC-beta serine/threonine-protein kinase [K04456; EC 2.7.11.1]
  AKT1 (120247774): RAC-alpha serine/threonine-protein kinase [K04456; EC 2.7.11.1]
  SMAD2 (120229672): mothers against decapentaplegic homolog 2 isoform X1 [K04500]
  SMAD4 (120229684): mothers against decapentaplegic homolog 4 [K04501]
  BMP4 (120237282): bone morphogenetic protein 4 isoform X1 [K04662]
  NODAL (120232486): nodal homolog [K04666]
  INHBA (120235583): inhibin beta A chain [K04667]
  120234133: left-right determination factor 2-like [K04668]
  120234167: left-right determination factor 1-like isoform X1 [K04668]
  ACVR2A (120240004): activin receptor type-2A isoform X1 [K04670; EC 2.7.11.30]
  BMPR2 (120248921): bone morphogenetic protein receptor type-2 [K04671; EC 2.7.11.30]
  BMPR1A (120232786): bone morphogenetic protein receptor type-1A [K04673; EC 2.7.11.30]
  ACVR1 (120235318): activin receptor type-1 isoform X1 [K04675; EC 2.7.11.30]
  SMAD1 (120246680): mothers against decapentaplegic homolog 1 [K04676]
  ID1 (120235438): DNA-binding protein inhibitor ID-1 [K04680]
  STAT3 (120248434): signal transducer and activator of transcription 3 isoform X1 [K04692]
  LIFR (120224654): leukemia inhibitory factor receptor isoform X1 [K05058]
  IL6ST (120239954): interleukin-6 receptor subunit beta isoform X1 [K05060]
  IGF1R (120233674): insulin-like growth factor 1 receptor isoform X1 [K05087; EC 2.7.10.1]
  FGFR2 (120244115): fibroblast growth factor receptor 2 isoform X1 [K05093; EC 2.7.10.1]
  FGFR3 (120231844): fibroblast growth factor receptor 3 isoform X1 [K05094; EC 2.7.10.1]
  FGFR4 (120236775): fibroblast growth factor receptor 4 isoform X1 [K05095; EC 2.7.10.1]
  LIF (120226961): leukemia inhibitory factor [K05419]
  IGF1 (120245431): insulin-like growth factor I isoform X1 [K05459]
  KRAS (120223531): GTPase KRas [K07827]
  NRAS (120243068): GTPase NRas [K07828]
  ONECUT1 (120235036): one cut domain, family member 1 (hepatocyte nuclear factor 6) [K08026]
  PAX6 (120221763): paired box protein 6 [K08031]
  ESRRB (120231906): steroid hormone receptor ERR2 isoform X1 [K08553]
  TCF3 (120242381): transcription factor E2-alpha [K09063]
  HAND1 (120248982): heart-and neural crest derivatives-expressed protein 1 [K09071]
  NEUROG1 (120238497): neurogenin 1 [K09081]
  REST (120243036): RE1-silencing transcription factor [K09222]
  HOXB1 (120229132): homeobox protein HoxA/B/D1 [K09301]
  HOXA1 (120230323): homeobox protein HoxA/B/D1 [K09301]
  HOXD1 (120243880): homeobox protein HoxA/B/D1 [K09301]
  OTX1 (120239065): homeobox protein OTX1 [K09326]
  HESX1 (120238607): homeobox protein expressed in ES cells 1 [K09354]
  POU5F1 (120222669): POU domain, class 5, transcription factor 1 [K09367]
  ISL1 (120221581): insulin gene enhancer protein ISL-1 [K09370]
  ZFHX3 (120223929): zinc finger homeobox protein 3 [K09378]
  120220435: homeobox protein NANOG-like [K10164]
  NANOG (120222697): homeobox protein NANOG [K10164]
  TBX3 (120245691): T-box protein 3 [K10177]
  RIF1 (120222727): telomere-associated protein RIF1 [K11138]
  JAK1 (120232606): tyrosine-protein kinase JAK1 [K11217; EC 2.7.10.2]
  JAK3 (120239234): tyrosine-protein kinase JAK3 [K11218; EC 2.7.10.2]
  KAT6A (120233991): histone acetyltransferase MYST3 [K11305; EC 2.3.1.48]
  SETDB1 (120241290): [histone H3]-N6,N6-dimethyl-lysine9 N-methyltransferase [K11421; EC 2.1.1.366]
  BMI1 (120232365): polycomb complex protein BMI-1 isoform X1 [K11459]
  PCGF2 (120229087): polycomb group RING finger protein 2 isoform X1 [K11460]
  120244593: polycomb group RING finger protein 2-like [K11460]
  PCGF6 (120239615): polycomb group RING finger protein 6 isoform X1 [K11470]
  JARID2 (120244755): protein Jumonji isoform X1 [K11478]
  PCGF1 (120237037): polycomb group RING finger protein 1 [K11487]
  PCGF3 (120222522): polycomb group RING finger protein 3 isoform X1 [K11488]
  PCGF5 (120219860): polycomb group RING finger protein 5 isoform X1 [K11489]
  ACVR1B (120237936): activin receptor type-1B isoform X1 [K13567; EC 2.7.11.30]
  ACVR1C (120235310): activin receptor type-1C isoform X1 [K13568; EC 2.7.11.30]
  BMPR1B (120237845): bone morphogenetic protein receptor type-1B [K13578; EC 2.7.11.30]
  ACVR2B (120235094): activin receptor type-2B isoform X1 [K13596; EC 2.7.11.30]
  SMARCAD1 (120237846): SWI/SNF-related matrix-associated actin-dependent regulator of chromatin subfamily A containing DEAD/H box 1 [K14439; EC 5.6.2.-]
  MEIS1 (120244402): homeobox protein Meis1 [K15613]
  SMAD5 (120238505): mothers against decapentaplegic homolog 5 [K16790]
  SMAD9 (120246215): mothers against decapentaplegic homolog 9 [K16791]
  SOX2 (120238535): transcription factor SOX-2 [K16796]
  ID2 (120231166): DNA-binding protein inhibitor ID-2 [K17693]
  ID3 (120230812): DNA-binding protein inhibitor ID3 [K17694]
  ID4 (120224035): DNA-binding protein inhibitor ID4 [K17695]
  KLF4 (120237645): krueppel-like factor 4 [K17846]
  MYF5 (120233955): myogenic factor 5 [K18484]
  ZIC3 (120221135): zinc finger protein ZIC 3 [K18487]
  DLX5 (120234419): homeobox protein DLX5 [K18489]
  ESX1 (120223567): homeobox protein ESX1 [K18491]
  120226208: homeobox protein ESX1 [K18491]
  LHX5 (120228077): LIM homeobox protein 5 [K18493]
  FGF2 (120238033): LOW QUALITY PROTEIN: fibroblast growth factor 2 [K18497]
  DUSP9 (120221727): dual specificity protein phosphatase 9 [K18498; EC 3.1.3.16, 3.1.3.48]
  SKIL (120234609): Ski-like protein [K18499]
  INHBB (120233564): inhibin beta B chain [K22687]
  INHBC (120248021): inhibin beta C chain [K22688]
  INHBE (120248020): inhibin beta E chain [K22689]
  SMAD3 (120221278): mothers against decapentaplegic homolog 3 [K23605]
